Organism: Evtepia gabavorous. Proteins placed by automatic annotation (unreviewed entries).

Sub-pathway: AMP from ADP
Step 1 of 1: adenylate kinase (EC 2.7.4.3). Genes: adk (DV520_02045, A0A3E2B606)
  AMP + ATP = 2 ADP [RHEA:12973]

Pathway: AMP biosynthesis via salvage pathway (purine metabolism) in Evtepia gabavorous.
